Pathway: Sphingolipid metabolism - Aspergillus clavatus
KEGG pathway act00600
Organism: Aspergillus clavatus (Eukaryotes > Fungi > Ascomycetes > Eurotiomycetes)
Derived from the reference map by orthology, which does not show that the pathway is active here.
Class: Metabolism > Lipid metabolism

## Sphingosine biosynthesis (module M00099, complete in this genome)
1. Palmitoyl-CoA => 3-Dehydrosphinganine. Palmitoyl-CoA + L-Serine <=> 3-Dehydrosphinganine + CoA + CO2 (R01281, EC 2.3.1.50). Catalysed by serine palmitoyltransferase: ACLA_023710, ACLA_085640.
2. 3-Dehydrosphinganine => Sphinganine. Sphinganine + NADP+ <=> 3-Dehydrosphinganine + NADPH + H+ (R02978, EC 1.1.1.102). Catalysed by 3-dehydrosphinganine reductase: ACLA_024400, ACLA_032400, ACLA_043480.
3. Sphinganine => Dihydroceramide. Acyl-CoA + Sphinganine <=> CoA + Dihydroceramide (R06517, EC 2.3.1.297). Catalysed by very-long-chain ceramide synthase: ACLA_045600, ACLA_084070.
4. Dihydroceramide => N-Acylsphingosine. Dihydroceramide + 2 Ferrocytochrome b5 + Oxygen + 2 H+ <=> N-Acylsphingosine + 2 Ferricytochrome b5 + 2 H2O (R06519, EC 1.14.19.17). Catalysed by sphingolipid 4-desaturase/C4-monooxygenase: ACLA_046230.
5. N-Acylsphingosine => Sphingosine. N-Acylsphingosine + H2O <=> Fatty acid + Sphingosine (R01494, EC 3.5.1.23). Catalysed by neutral ceramidase: ACLA_028110.

## Sphingosine degradation (module M00100, complete in this genome)
1. Sphingosine => Sphingosine 1-phosphate. Sphingosine + ATP <=> Sphingosine 1-phosphate + ADP (R01926, EC 2.7.1.91). Catalysed by sphingosine kinase: ACLA_024530.
2. Sphingosine 1-phosphate => Ethanolamine phosphate. Sphingosine 1-phosphate <=> Ethanolamine phosphate + Hexadecenal (R06516, EC 4.1.2.27). Catalysed by sphinganine-1-phosphate aldolase: ACLA_049670.

## Further reactions
  N-Acylsphingosine => Glucosylceramide. UDP-glucose + N-Acylsphingosine <=> UDP + Glucosylceramide (R01497, EC 2.4.1.80). Catalysed by ceramide glucosyltransferase: ACLA_011000.
  Dihydroceramide => Sphinganine. Dihydroceramide + H2O <=> Fatty acid + Sphinganine (R06518, EC 3.5.1.23). Catalysed by dihydroceramidase: ACLA_032360, ACLA_051320; neutral ceramidase: ACLA_028110.
  Sphinganine => Sphinganine 1-phosphate. ATP + Sphinganine <=> ADP + Sphinganine 1-phosphate (R02976, EC 2.7.1.91). Catalysed by sphingosine kinase: ACLA_024530.
  Sphinganine 1-phosphate => Ethanolamine phosphate. Sphinganine 1-phosphate <=> Ethanolamine phosphate + Hexadecanal (R02464, EC 4.1.2.27). Catalysed by sphinganine-1-phosphate aldolase: ACLA_049670.
  Sphinganine 1-phosphate => Sphinganine. Sphinganine 1-phosphate + H2O <=> Sphinganine + Orthophosphate (R06520, EC 3.1.3.4, 3.1.3.-). Catalysed by dihydrosphingosine 1-phosphate phosphatase: ACLA_017030.
  Sphinganine => Phytosphingosine. Sphinganine + 2 Ferrocytochrome b5 + Oxygen + 2 H+ <=> Phytosphingosine + 2 Ferricytochrome b5 + H2O (R06525, EC 1.14.18.5). Catalysed by sphinganine C4-monooxygenase: ACLA_018630, ACLA_032380.
  Phytosphingosine => Phytoceramide. C26-CoA + Phytosphingosine <=> CoA + Phytoceramide (R06527, EC 2.3.1.297). Catalysed by very-long-chain ceramide synthase: ACLA_045600, ACLA_084070.
  Phytoceramide => Phytosphingosine. Phytoceramide + H2O <=> Fatty acid + Phytosphingosine (R06528, EC 3.5.1.23). Catalysed by neutral ceramidase: ACLA_028110.
  Dihydroceramide => Phytoceramide. Dihydroceramide + 2 Ferrocytochrome b5 + Oxygen + 2 H+ <=> Phytoceramide + 2 Ferricytochrome b5 + H2O (R06526, EC 1.14.18.5). Catalysed by sphinganine C4-monooxygenase: ACLA_018630, ACLA_032380.
  Sphingomyelin => N-Acylsphingosine. Sphingomyelin + H2O <=> N-Acylsphingosine + Choline phosphate (R02541, EC 3.1.4.12). Catalysed by sphingomyelin phosphodiesterase 2: ACLA_082300.
  Digalactosylceramide => Galactosylceramide. Digalactosylceramide + H2O <=> Galactosylceramide + D-Galactose (R04019, EC 3.2.1.22). Catalysed by alpha-galactosidase: ACLA_003130, ACLA_016820, ACLA_044560, ACLA_044620.
  Gangliotriaosylceramide-II3 sulfate => Lactosylceramide sulfate. Gangliotriaosylceramide-II3 sulfate + H2O <=> Lactosylceramide sulfate + N-Acetyl-D-galactosamine (R12963, EC 3.2.1.52). Catalysed by hexosaminidase: ACLA_058420, ACLA_094010.
  Globoside => alpha-D-Galactosyl-(1->4)-beta-D-galactosyl-(1->4)-beta-D-glucosyl-(1<->1)-ceramide. alpha-D-Galactosyl-(1->4)-beta-D-galactosyl-(1->4)-beta-D-glucosyl-(1<->1)-ceramide + N-Acetyl-D-galactosamine <=> Globoside + H2O (R04184, EC 3.2.1.52). Catalysed by hexosaminidase: ACLA_058420, ACLA_094010.
  alpha-D-Galactosyl-(1->4)-beta-D-galactosyl-(1->4)-beta-D-glucosyl-(1<->1)-ceramide => Lactosylceramide. alpha-D-Galactosyl-(1->4)-beta-D-galactosyl-(1->4)-beta-D-glucosyl-(1<->1)-ceramide + H2O <=> D-Galactose + Lactosylceramide (R03618, EC 3.2.1.22). Catalysed by alpha-galactosidase: ACLA_003130, ACLA_016820, ACLA_044560, ACLA_044620.
  N-Acetyl-D-galactosaminyl-(N-acetylneuraminyl)-D-galactosyl-D-glucosylceramide => GM3. N-Acetyl-D-galactosaminyl-(N-acetylneuraminyl)-D-galactosyl-D-glucosylceramide + H2O <=> GM3 + N-Acetyl-D-galactosamine (R04586, EC 3.2.1.52). Catalysed by hexosaminidase: ACLA_058420, ACLA_094010.
  GA2 => Lactosylceramide. GA2 + H2O <=> Lactosylceramide + N-Acetyl-D-galactosamine (R03492, EC 3.2.1.52). Catalysed by hexosaminidase: ACLA_058420, ACLA_094010.

## Modules complete in this genome
  Sphingosine biosynthesis (M00099)
  Sphingosine degradation (M00100)
  Ceramide biosynthesis (M00094)
